Pathway: Biotin metabolism - Kaistella sp. 97-N-M2
KEGG pathway kaq00780
Organism: Kaistella sp. 97-N-M2 (Prokaryotes > Bacteria > Bacteroidota > Kaistella)
The steps and any description are KEGG's general ones. This genome's genes are matched to them by orthology.
Only part of this genome's gene assignments is listed here.
Class: Metabolism > Metabolism of cofactors and vitamins

Reactions
  Malonyl-[acp] methyl ester => 3-Ketoglutaryl-[acp] methyl ester. Malonyl-[acp] methyl ester + Malonyl-[acyl-carrier protein] <=> 3-Ketoglutaryl-[acp] methyl ester + CO2 + Acyl-carrier protein (R10115, EC 2.3.1.179). Catalysed by 3-oxoacyl-[acyl-carrier-protein] synthase II: fabF (L0B70_07155).
  3-Ketoglutaryl-[acp] methyl ester => 3-Hydroxyglutaryl-[acp] methyl ester. 3-Ketoglutaryl-[acp] methyl ester + NADPH + H+ <=> 3-Hydroxyglutaryl-[acp] methyl ester + NADP+ (R10116, EC 1.1.1.100). Catalysed by 3-oxoacyl-[acyl-carrier protein] reductase: fabG (L0B70_05675).
  Glutaryl-[acp] methyl ester => 3-Ketopimeloyl-[acp] methyl ester. Glutaryl-[acp] methyl ester + Malonyl-[acyl-carrier protein] <=> 3-Ketopimeloyl-[acp] methyl ester + CO2 + Acyl-carrier protein (R10119, EC 2.3.1.179). Catalysed by 3-oxoacyl-[acyl-carrier-protein] synthase II: fabF.
  3-Ketopimeloyl-[acp] methyl ester => 3-Hydroxypimeloyl-[acp] methyl ester. 3-Ketopimeloyl-[acp] methyl ester + NADPH + H+ <=> 3-Hydroxypimeloyl-[acp] methyl ester + NADP+ (R10120, EC 1.1.1.100). Catalysed by 3-oxoacyl-[acyl-carrier protein] reductase: fabG.
